# Borreliella burgdorferi K86

Carbohydrate-active enzymes of this genome, by CAZy family (locus or protein name [GenBank protein]).
Taxonomy ID: 139
Lineage: cellular organisms; Bacteria; Pseudomonadati; Spirochaetota; Spirochaetia; Spirochaetales; Borreliaceae; Borreliella
Glycoside Hydrolases (GH) in 9 proteins; GlycosylTransferases (GT) in 8 proteins; Carbohydrate Esterases (CE) in 1 proteins; Carbohydrate-Binding Modules (CBM) in 3 proteins

GH3 (2): FIT44_00230 (BglX) [CAP3171794.1]; FIT44_00853 (BglX) [CAP3207058.1]
GH23 (1): FIT44_00597 (MltE) [CAP3191970.1]
GH63 (1): FIT44_00480 (TreA) [CAP3185047.1]
GH77 (1): FIT44_00693 [CAP3196943.1]
GH170 (1): FIT44_01446 [CAP3234944.1]
GHnc (3): FIT44_00138 (MltG) [CAP3166788.1]; FIT44_00112 (RlpA) [CAP3165672.1]; FIT44_00327 [CAP3177057.1]
GT2 (2): FIT44_00665 (LapB) [CAP3195163.1]; FIT44_00282 (WcaA) [CAP3174680.1]
GT4 (1): FIT44_00403 (RfaB) [CAP3181509.1]
GT28 (1): FIT44_00080 (MurG) [CAP3163675.1]
GT51 (1): FIT44_00115 (MrcA) [CAP3165805.1]
GT119 (2): FIT44_00554 (FtsW) [CAP3189358.1]; FIT44_00128 (RodA) [CAP3166521.1]
GTnc (1): FIT44_00183 [CAP3169278.1]
CE9 (1): FIT44_00708 (NagA) [CAP3197824.1]
CBM50 (1): FIT44_00085 (NlpD) [CAP3163951.1]
CBM50+CBM50 (1): FIT44_00594 (LysM) [CAP3191854.1]
CBM50+CBM50+CBM50+CBM50+CBM50 (1): FIT44_00224 (LysM) [CAP3171428.1]